Pgam1
Organism: Rattus norvegicus (translated from human by orthology)
Identifier: P25113
Protein name: Phosphoglycerate mutase 1

Regulation collected from pathway and interaction resources:
- Fgfr1 activates Pgam1 [REACH, SIGNOR, Sparser; PMID 30087897, 23653202]
- A0A8I6A2T9 inhibits Pgam1 [HPRD, PhosphoNetworks, PhosphoSite, SIGNOR, iPTMnet, phosphoELM; PMID 12189148]
- Myc (Myc proto-oncogene protein) activates Pgam1 [SPIKE; PMID 17093053]
- Pkn1 inhibits Pgam1 [SIGNOR, iPTMnet; PMID 12189148]
- Sirt2 activates Pgam1 [SIGNOR; PMID 24786789]
- A6HC66 induces transcription of Pgam1 [ARACNe-GTEx, DoRothEA-A, HTRIdb, KEGG, PAZAR, DoRothEA confidence A; PMID 19828020]
- Phosphorylation at His11 by Nme1 [PhosphoSite]
- Phosphorylation at Ser23 by A0A8I6A2T9 [KEA, PhosphoNetworks, PhosphoSite, SIGNOR, phosphoELM; PMID 12189148]; Pak1 [SIGNOR; PMID 12189148]; Pkn1 [SIGNOR; PMID 12189148]; Pkn1 [SIGNOR; PMID 12189148]
- Deacetylation at Lys100 by Sirt2 [SIGNOR; PMID 24786789]
- Phosphorylation at Ser118 by A0A8I6A2T9 [HPRD, KEA, PhosphoNetworks, PhosphoSite, SIGNOR, phosphoELM; PMID 12189148]; Pak1 [SIGNOR; PMID 12189148]; Pkn1 [SIGNOR; PMID 12189148]; Pkn1 [SIGNOR; PMID 12189148]
- Binding partners, no direction known: A0A8I6A880 [HPRD, SPIKE; PMID 16169070]; App [HINT, InnateDB, IntAct, SPIKE; PMID 16049941, 32814053, 17145710]; Arl4d [HPRD, SPIKE; PMID 16169070]; Dctn1 [HPRD, SPIKE; PMID 16169070]; Myc [KEGG]; Setd2 [KEGG]; Xrcc6 [HPRD, SPIKE; PMID 16169070]